Organism: Ciceribacter ferrooxidans. Proteins placed by automatic annotation (unreviewed entries).

Member: acyl phosphate:glycerol-3-phosphate acyltransferase (EC 2.3.1.275). Genes: plsY (EUU22_06425, A0A4Q2TIY4)
  an acyl phosphate + sn-glycerol 3-phosphate = a 1-acyl-sn-glycero-3-phosphate + phosphate [RHEA:34075]
Member: phosphate acyltransferase (EC 2.3.1.274). Genes: plsX (EUU22_06890, A0A4Q2TEE3)
  a fatty acyl-[ACP] + phosphate = an acyl phosphate + holo-[ACP] [RHEA:42292]

Pathway: phospholipid metabolism (lipid metabolism) in Ciceribacter ferrooxidans.
